Valine, leucine and isoleucine degradation - Haliangium ochraceum
KEGG pathway hoh00280
Organism: Haliangium ochraceum (Prokaryotes > Bacteria > Myxococcota > Haliangium)
Genes are placed on KEGG's reference pathway by orthology. The organism may not use every step.
Class: Metabolism > Amino acid metabolism

[Leucine degradation, leucine => acetoacetate + acetyl-CoA (module M00036, partly present)]
1) L-Leucine <=> 4-Methyl-2-oxopentanoate. L-Leucine + 2-Oxoglutarate <=> 4-Methyl-2-oxopentanoate + L-Glutamate (R01090, EC 2.6.1.42). Catalysed by branched-chain amino acid aminotransferase: Hoch_1085, Hoch_3033, Hoch_3367, Hoch_6151, Hoch_6535.
2) 4-Methyl-2-oxopentanoate + Enzyme N6-(lipoyl)lysine => [Dihydrolipoyllysine-residue (2-methylpropanoyl)transferase] S-(3-methylbutanoyl)dihydrolipoyllysine. 4-Methyl-2-oxopentanoate + Thiamin diphosphate <=> 3-Methyl-1-hydroxybutyl-ThPP + CO2 (R07601, EC 1.2.4.4). Catalysed by 2-oxoisovalerate dehydrogenase E1 component: Hoch_2652. Then: 3-Methyl-1-hydroxybutyl-ThPP + Enzyme N6-(lipoyl)lysine <=> [Dihydrolipoyllysine-residue (2-methylpropanoyl)transferase] S-(3-methylbutanoyl)dihydrolipoyllysine + Thiamin diphosphate (R07602, EC 1.2.4.4). Catalysed by 2-oxoisovalerate dehydrogenase E1 component: Hoch_2652.
3) [Dihydrolipoyllysine-residue (2-methylpropanoyl)transferase] S-(3-methylbutanoyl)dihydrolipoyllysine => 3-Methylbutanoyl-CoA + Enzyme N6-(dihydrolipoyl)lysine. Reaction R04097. No gene is listed for this step.
4) Enzyme N6-(dihydrolipoyl)lysine => Enzyme N6-(lipoyl)lysine. Enzyme N6-(dihydrolipoyl)lysine + NAD+ <=> Enzyme N6-(lipoyl)lysine + NADH + H+ (R07618, EC 1.8.1.4). Catalysed by dihydrolipoyl dehydrogenase: Hoch_0240, Hoch_3234, Hoch_3705, Hoch_4996.
5) From the product of step 3: 3-Methylbutanoyl-CoA => 3-Methylcrotonyl-CoA. 3-Methylbutanoyl-CoA + FAD <=> 3-Methylcrotonyl-CoA + FADH2 (R04095, EC 1.3.8.4, 1.3.8.7). Catalysed by acyl-CoA dehydrogenase: Hoch_1654, Hoch_3365, Hoch_4197, Hoch_5486; isovaleryl-CoA dehydrogenase: Hoch_5062.
6) 3-Methylcrotonyl-CoA => 3-Methylglutaconyl-CoA. Reaction R04138. No gene is listed for this step.
7) 3-Methylglutaconyl-CoA <=> (S)-3-Hydroxy-3-methylglutaryl-CoA. Reaction R02085. No gene is listed for this step.
8) (S)-3-Hydroxy-3-methylglutaryl-CoA => Acetoacetate. (S)-3-Hydroxy-3-methylglutaryl-CoA <=> Acetyl-CoA + Acetoacetate (R01360, EC 4.1.3.4). Catalysed by hydroxymethylglutaryl-CoA lyase: Hoch_3592.

[Further reactions]
- (R)-Methylmalonyl-CoA <=> Succinyl-CoA (R00833, EC 5.4.99.2). Catalysed by methylmalonyl-CoA mutase, N-terminal domain: Hoch_3688, Hoch_5723; methylmalonyl-CoA mutase, C-terminal domain: Hoch_3774.
- L-Leucine <=> 4-Methyl-2-oxopentanoate. L-Leucine + H2O + NAD+ <=> 4-Methyl-2-oxopentanoate + Ammonia + NADH + H+ (R01088, EC 1.4.1.9). Catalysed by leucine dehydrogenase: Hoch_4303, Hoch_5414.
- 3-Methyl-2-oxobutanoic acid + Thiamin diphosphate => 2-Methyl-1-hydroxypropyl-ThPP. 3-Methyl-2-oxobutanoic acid + Thiamin diphosphate <=> 2-Methyl-1-hydroxypropyl-ThPP + CO2 (R07599, EC 1.2.4.4). Catalysed by 2-oxoisovalerate dehydrogenase E1 component: Hoch_2652.
- 2-Methyl-1-hydroxypropyl-ThPP + Enzyme N6-(lipoyl)lysine <=> [Dihydrolipoyllysine-residue (2-methylpropanoyl)transferase] S-(2-methylpropanoyl)dihydrolipoyllysine + Thiamin diphosphate (R07600, EC 1.2.4.4). Catalysed by 2-oxoisovalerate dehydrogenase E1 component: Hoch_2652.
- (S)-3-Methyl-2-oxopentanoic acid + Thiamin diphosphate => 2-Methyl-1-hydroxybutyl-ThPP. (S)-3-Methyl-2-oxopentanoic acid + Thiamin diphosphate <=> 2-Methyl-1-hydroxybutyl-ThPP + CO2 (R07603, EC 1.2.4.4). Catalysed by 2-oxoisovalerate dehydrogenase E1 component: Hoch_2652.
- Enzyme N6-(lipoyl)lysine + 2-Methyl-1-hydroxybutyl-ThPP => [Dihydrolipoyllysine-residue (2-methylpropanoyl)transferase] S-(2-methylbutanoyl)dihydrolipoyllysine + Thiamin diphosphate. 2-Methyl-1-hydroxybutyl-ThPP + Enzyme N6-(lipoyl)lysine <=> [Dihydrolipoyllysine-residue (2-methylpropanoyl)transferase] S-(2-methylbutanoyl)dihydrolipoyllysine + Thiamin diphosphate (R07604, EC 1.2.4.4). Catalysed by 2-oxoisovalerate dehydrogenase E1 component: Hoch_2652.
- (S)-2-Methylbutanoyl-CoA => 2-Methylbut-2-enoyl-CoA. (S)-2-Methylbutanoyl-CoA + Acceptor <=> 2-Methylbut-2-enoyl-CoA + Reduced acceptor (R03172, EC 1.3.8.1, 1.3.8.7). Catalysed by butyryl-CoA dehydrogenase: Hoch_3778; acyl-CoA dehydrogenase: Hoch_1654, Hoch_3365, Hoch_4197, Hoch_5486.
- 2-Methylbut-2-enoyl-CoA => (2S,3S)-3-Hydroxy-2-methylbutanoyl-CoA. (2S,3S)-3-Hydroxy-2-methylbutanoyl-CoA <=> 2-Methylbut-2-enoyl-CoA + H2O (R04204, EC 4.2.1.17). Catalysed by 3-hydroxyacyl-CoA dehydrogenase / enoyl-CoA hydratase / 3-hydroxybutyryl-CoA epimerase: Hoch_1658, Hoch_3456; 3-hydroxyacyl-CoA dehydrogenase / enoyl-CoA hydratase / 3-hydroxybutyryl-CoA epimerase / enoyl-CoA isomerase: Hoch_1660.
- (2S,3S)-3-Hydroxy-2-methylbutanoyl-CoA <=> 2-Methylacetoacetyl-CoA. (2S,3S)-3-Hydroxy-2-methylbutanoyl-CoA + NAD+ <=> 2-Methylacetoacetyl-CoA + NADH + H+ (R04203, EC 1.1.1.35). Catalysed by 3-hydroxyacyl-CoA dehydrogenase / enoyl-CoA hydratase / 3-hydroxybutyryl-CoA epimerase: Hoch_1658, Hoch_3456; 3-hydroxyacyl-CoA dehydrogenase / enoyl-CoA hydratase / 3-hydroxybutyryl-CoA epimerase / enoyl-CoA isomerase: Hoch_1660.
- 2-Methylacetoacetyl-CoA => Propanoyl-CoA + Acetyl-CoA. Propanoyl-CoA + Acetyl-CoA <=> CoA + 2-Methylacetoacetyl-CoA (R00927, EC 2.3.1.16). Catalysed by acetyl-CoA acyltransferase: Hoch_3455, Hoch_6698.
- Acetyl-CoA <=> Acetoacetyl-CoA. 2 Acetyl-CoA <=> CoA + Acetoacetyl-CoA (R00238, EC 2.3.1.16, 2.3.1.9). Catalysed by acetyl-CoA C-acetyltransferase: Hoch_1657, Hoch_3781, Hoch_4631; acetyl-CoA acyltransferase: Hoch_3455, Hoch_6698.
- Acetyl-CoA + Acetoacetyl-CoA => (S)-3-Hydroxy-3-methylglutaryl-CoA. (S)-3-Hydroxy-3-methylglutaryl-CoA + CoA <=> Acetyl-CoA + H2O + Acetoacetyl-CoA (R01978, EC 2.3.3.10). Catalysed by hydroxymethylglutaryl-CoA synthase: Hoch_1179, Hoch_4396.
- 2-Methylpropanoyl-CoA => 2-Methylprop-2-enoyl-CoA. 2-Methylpropanoyl-CoA + Acceptor <=> 2-Methylprop-2-enoyl-CoA + Reduced acceptor (R02661, EC 1.3.8.1, 1.3.8.7). Catalysed by butyryl-CoA dehydrogenase: Hoch_3778; acyl-CoA dehydrogenase: Hoch_1654, Hoch_3365, Hoch_4197, Hoch_5486.
- 2-Methylprop-2-enoyl-CoA => (S)-3-Hydroxyisobutyryl-CoA. 2-Methylprop-2-enoyl-CoA + H2O <=> (S)-3-Hydroxyisobutyryl-CoA (R04224, EC 4.2.1.17). Catalysed by 3-hydroxyacyl-CoA dehydrogenase / enoyl-CoA hydratase / 3-hydroxybutyryl-CoA epimerase: Hoch_1658, Hoch_3456; 3-hydroxyacyl-CoA dehydrogenase / enoyl-CoA hydratase / 3-hydroxybutyryl-CoA epimerase / enoyl-CoA isomerase: Hoch_1660.
- 3-Methylcrotonyl-CoA <=> 3-Hydroxyisovaleryl-CoA. 3-Hydroxyisovaleryl-CoA <=> 3-Methylcrotonyl-CoA + H2O (R04137, EC 4.2.1.17). Catalysed by 3-hydroxyacyl-CoA dehydrogenase / enoyl-CoA hydratase / 3-hydroxybutyryl-CoA epimerase: Hoch_1658, Hoch_3456; 3-hydroxyacyl-CoA dehydrogenase / enoyl-CoA hydratase / 3-hydroxybutyryl-CoA epimerase / enoyl-CoA isomerase: Hoch_1660.
- Acetoacetate <=> Acetoacetyl-CoA. Succinyl-CoA + Acetoacetate <=> Succinate + Acetoacetyl-CoA (R00410, EC 2.8.3.5). Catalysed by 3-oxoacid CoA-transferase subunit A: Hoch_4553; 3-oxoacid CoA-transferase subunit B: Hoch_4552.
- Acetoacetate => Acetoacetyl-CoA. ATP + Acetoacetate + CoA <=> AMP + Diphosphate + Acetoacetyl-CoA (R01357, EC 6.2.1.16). Catalysed by acetoacetyl-CoA synthetase: Hoch_3889.
- L-Valine <=> 3-Methyl-2-oxobutanoic acid. L-Valine + 2-Oxoglutarate <=> 3-Methyl-2-oxobutanoic acid + L-Glutamate (R01214, EC 2.6.1.42). Catalysed by branched-chain amino acid aminotransferase: Hoch_1085, Hoch_3033, Hoch_3367, Hoch_6151, Hoch_6535.
- L-Valine <=> 3-Methyl-2-oxobutanoic acid. L-Valine + H2O + NAD+ <=> 3-Methyl-2-oxobutanoic acid + Ammonia + NADH + H+ (R01434, EC 1.4.1.9). Catalysed by leucine dehydrogenase: Hoch_4303, Hoch_5414.
- 2-Methyl-3-oxopropanoate => Propanoyl-CoA. 2-Methyl-3-oxopropanoate + CoA + NAD+ <=> Propanoyl-CoA + CO2 + NADH + H+ (R00922, EC 1.2.1.27). Catalysed by malonate-semialdehyde dehydrogenase (acetylating) / methylmalonate-semialdehyde dehydrogenase: Hoch_6743.
- L-Isoleucine <=> (S)-3-Methyl-2-oxopentanoic acid. L-Isoleucine + 2-Oxoglutarate <=> (S)-3-Methyl-2-oxopentanoic acid + L-Glutamate (R02199, EC 2.6.1.42). Catalysed by branched-chain amino acid aminotransferase: Hoch_1085, Hoch_3033, Hoch_3367, Hoch_6151, Hoch_6535.
- L-3-Aminoisobutanoate <=> (S)-Methylmalonate semialdehyde. L-3-Aminoisobutanoate + 2-Oxoglutarate <=> (S)-Methylmalonate semialdehyde + L-Glutamate (R04188, EC 2.6.1.22). Catalysed by 4-aminobutyrate aminotransferase / (S)-3-amino-2-methylpropionate transaminase / 5-aminovalerate transaminase: Hoch_0564.
